Pectin degradation in Aspergillus uvarum CBS 121591

Class: Glycan metabolism. Proteins placed by automatic annotation (unreviewed entries).

Sub-pathway: 2-dehydro-3-deoxy-D-gluconate from pectin
Step 1 of 5: pectinesterase (EC 3.1.1.11). Genes: BO82DRAFT_333789 (A0A319CDV5), BO82DRAFT_429954 (A0A319CJI4), BO82DRAFT_354711 (A0A319CZZ1)
  [(1->4)-alpha-D-galacturonosyl methyl ester](n) + n H2O = [(1->4)-alpha-D-galacturonosyl](n) + n methanol + n H(+) [RHEA:22380]

Not placed at a step:
Other members. Genes: BO82DRAFT_288086 (A0A319C6U5)
